Gut microbiome atlas model msp_0965: Thiamine metabolism
Organism: unclassified Oscillibacter (metagenomic species pangenome msp_0965)
9 reactions.
The model file names no subsystems; reactions are grouped by the subsystem or pathway that their identifiers have in BiGG, VMH, KEGG or MetaCyc, so a group may be only a fragment of its pathway.

1. ATP:4-amino-5-hydroxymethyl-2-methylpyrimidine 5-phosphotransferase, EC 2.7.1.49
   ATP + Toxopyrimidine => ADP + 4-Amino-5-phosphomethyl-2-methylpyrimidine  (cytosol)

2. ATP:4-amino-2-methyl-5-phosphomethylpyrimidine phosphotransferase, EC 2.7.4.7
   ATP + 4-Amino-5-phosphomethyl-2-methylpyrimidine <=> ADP + 4-Amino-2-methyl-5-diphosphomethylpyrimidine  (cytosol)

3. 2-Methyl-4-amino-5-hydroxymethylpyrimidine-diphosphate:4-methyl-5-, EC 2.5.1.3
   H+ + 4-Methyl-5--2-phosphoethyl-thiazole + 4-Amino-2-methyl-5-diphosphomethylpyrimidine <=> PPi + Thiamine phosphate  (cytosol)

4. thiamin phosphatase, extracellular, EC 3.1.3.-, 3.1.3.2
   H2O + Thiamine phosphate => Phosphate + H+ + Thiamin  (cytosol)

5. ATP:thiamin pyrophosphotransferase, EC 2.7.6.2
   ATP + Thiamin => AMP + TPP  (cytosol)

6. Thiamin diphosphate phosphohydrolase, EC 3.6.1.15
   H2O + TPP => Phosphate + H+ + Thiamine phosphate  (cytosol)

7. ATP:thiamin pyrophosphotransferase, EC 2.7.4.15, 2.7.6.2
   ATP + TPP <=> ADP + Thiamin triphosphate  (cytosol)

8. 1-Deoxy-D-xylulose-5-phosphate pyruvate-lyase (carboxylating), EC 2.2.1.7
   Pyruvate + H+ + Glyceraldehyde3-phosphate => CO2 + 1-deoxy-D-xylulose5-phosphate  (cytosol)

9. L-cysteine:[ThiI] sulfurtransferase, EC 2.8.1.7
   L-Cysteine + C15811 <=> L-Alanine + C15812  (cytosol)